Fatty acid biosynthesis in Jeotgalicoccus saudimassiliensis

Class: Lipid metabolism. Proteins placed by automatic annotation (unreviewed entries).

Member: beta-ketoacyl-[acyl-carrier-protein] synthase III (EC 2.3.1.180); branched-chain beta-ketoacyl-[acyl-carrier-protein] synthase (EC 2.3.1.300). Genes: fabH (BN1048_00315, A0A078LYZ2)
  malonyl-[ACP] + acetyl-CoA + H(+) = 3-oxobutanoyl-[ACP] + CO2 + CoA [RHEA:12080]
  2-methylpropanoyl-CoA + malonyl-[ACP] + H(+) = 4-methyl-3-oxopentanoyl-[ACP] + CO2 + CoA [RHEA:42268]
  3-methylbutanoyl-CoA + malonyl-[ACP] + H(+) = 5-methyl-3-oxohexanoyl-[ACP] + CO2 + CoA [RHEA:42272]
  (2S)-2-methylbutanoyl-CoA + malonyl-[ACP] + H(+) = (4S)-4-methyl-3-oxohexanoyl-[ACP] + CO2 + CoA [RHEA:42276]
Member: 3-oxoacyl-[acyl-carrier-protein] reductase (EC 1.1.1.100). Genes: fabG_1 (BN1048_00504, A0A078LWC4)
  a (3R)-hydroxyacyl-[ACP] + NADP(+) = a 3-oxoacyl-[ACP] + NADPH + H(+) [RHEA:17397]
Member: beta-ketoacyl-[acyl-carrier-protein] synthase I (EC 2.3.1.41); beta-ketoacyl-[acyl-carrier-protein] synthase II (EC 2.3.1.179). Genes: fabF (BN1048_00316, A0A078M361)
  a fatty acyl-[ACP] + malonyl-[ACP] + H(+) = a 3-oxoacyl-[ACP] + holo-[ACP] + CO2 [RHEA:22836]
  (9Z)-hexadecenoyl-[ACP] + malonyl-[ACP] + H(+) = 3-oxo-(11Z)-octadecenoyl-[ACP] + holo-[ACP] + CO2 [RHEA:55040]
Member: [acyl-carrier-protein] S-malonyltransferase (EC 2.3.1.39). Genes: fabD (BN1048_00503, A0A078M488)
  holo-[ACP] + malonyl-CoA = malonyl-[ACP] + CoA [RHEA:41792]
Other members. Genes: accB_1 (BN1048_00803, A0A078LY71), acpP (BN1048_00505, A0A078LZV1)
